Organism: Beta vulgaris
Source: MapMan bin assignment (PLAZA 5.0)

Genes assigned to this bin (1):
- EL10Ac2g02748

MapMan bin: Photosynthesis > photophosphorylation > photosystem II > repair and reassembly cycle > photoprotective factor (MPH1)
Identifier: 1.1.1.4.5
Parent bin: Photosynthesis > photophosphorylation > photosystem II > repair and reassembly cycle
